Siroheme biosynthesis in Fusarium tjaetaba

Class: Porphyrin-containing compound metabolism. Proteins placed by automatic annotation (unreviewed entries).

Sub-pathway: sirohydrochlorin from precorrin-2
Step 1 of 1: precorrin-2 dehydrogenase (EC 1.3.1.76). Genes: FTJAE_4047 (A0A8H5W0W9)
  precorrin-2 + NAD(+) = sirohydrochlorin + NADH + 2 H(+) [RHEA:15613]
